Pentose and glucuronate interconversion in Phycisphaera mikurensis NBRC 102666

Class: Carbohydrate metabolism. Proteins placed by automatic annotation (unreviewed entries).

Member: glucuronate isomerase (EC 5.3.1.12). Genes: uxaC (PSMK_10970, I0IDB8)
  aldehydo-D-galacturonate = keto-D-tagaturonate [RHEA:27702]
  D-glucuronate = D-fructuronate [RHEA:13049]
